Organism: Magnetofaba australis IT-1. Proteins placed by automatic annotation (unreviewed entries).

Sub-pathway: 2-hydroxy-3-oxobutyl phosphate from D-ribulose 5-phosphate
Step 1 of 1: 3,4-dihydroxy-2-butanone-4-phosphate synthase (EC 4.1.99.12); GTP cyclohydrolase II (EC 3.5.4.25). Genes: ribBA (MAIT1_01249, A0A1Y2K885)
  D-ribulose 5-phosphate = (2S)-2-hydroxy-3-oxobutyl phosphate + formate + H(+) [RHEA:18457]
  GTP + 4 H2O = 2,5-diamino-6-hydroxy-4-(5-phosphoribosylamino)-pyrimidine + formate + 2 phosphate + 3 H(+) [RHEA:23704]

Sub-pathway: 5-amino-6-(D-ribitylamino)uracil from GTP
Step 2 of 4: diaminohydroxyphosphoribosylaminopyrimidine deaminase (EC 3.5.4.26); 5-amino-6-(5-phosphoribosylamino)uracil reductase (EC 1.1.1.193). Genes: MAIT1_00752 (A0A1Y2K0K1)
  2,5-diamino-6-hydroxy-4-(5-phosphoribosylamino)-pyrimidine + H2O + H(+) = 5-amino-6-(5-phospho-D-ribosylamino)uracil + NH4(+) [RHEA:21868]
  5-amino-6-(5-phospho-D-ribitylamino)uracil + NADP(+) = 5-amino-6-(5-phospho-D-ribosylamino)uracil + NADPH + H(+) [RHEA:17845]

Sub-pathway: riboflavin from 2-hydroxy-3-oxobutyl phosphate and 5-amino-6-(D-ribitylamino)uracil
Step 1 of 2: 6,7-dimethyl-8-ribityllumazine synthase (EC 2.5.1.78). Genes: ribH (MAIT1_01250, A0A1Y2K7I1)
  (2S)-2-hydroxy-3-oxobutyl phosphate + 5-amino-6-(D-ribitylamino)uracil = 6,7-dimethyl-8-(1-D-ribityl)lumazine + phosphate + 2 H2O + H(+) [RHEA:26152]

Pathway: riboflavin biosynthesis (cofactor biosynthesis) in Magnetofaba australis IT-1.
